Siroheme biosynthesis in Methyloversatilis universalis FAM5

Class: Porphyrin-containing compound metabolism. Proteins placed by automatic annotation (unreviewed entries).

Other members. Genes: METUNv1_02292 (F5RDC5), METUNv1_02689 (F5REG8)
